A KEGG organism pathway
Organism: Desulfitobacterium dichloroeliminans (Prokaryotes > Bacteria > Clostridia > Desulfitobacterium)
Genes are placed on KEGG's reference pathway by orthology. The organism may not use every step.

[Genes]
  Desdi_3197: acyl-CoA synthetase (AMP-forming)/AMP-acid ligase II [K01897; EC 6.2.1.3]
  Desdi_3473: serine-pyruvate aminotransferase/archaeal aspartate aminotransferase [K00830; EC 2.6.1.44, 2.6.1.45, 2.6.1.51]
  Desdi_1264: isocitrate dehydrogenase, NADP-dependent [K00031; EC 1.1.1.42]
  Desdi_0992: catalase [K03781; EC 1.11.1.6]
  Desdi_0567: hypothetical protein [K04565; EC 1.15.1.1]
  Desdi_0985: superoxide dismutase [K04564; EC 1.15.1.1]

This pathway is Peroxisome - Desulfitobacterium dichloroeliminans.
KEGG pathway ddl04146
Class: Cellular Processes > Transport and catabolism
